SLC1A1
Organism: Homo sapiens
Modification: phosphorylation
Evidence: text mining, prediction, high-throughput screens or automatic expansion of pathway diagrams; not curated as such by hand; the effect may be indirect
Protein name: Excitatory amino acid transporter 3

Proteins and sites reported downstream:
1. EIF4EBP1: Thr70 [REACH; PMID 27231847]
2. MTOR: Ser2448 [REACH; PMID 27231847]